Myo-inositol biosynthesis in Fusarium tjaetaba

Class: Polyol metabolism. Proteins placed by automatic annotation (unreviewed entries).

Sub-pathway: myo-inositol from D-glucose 6-phosphate
Step 1 of 2: inositol-3-phosphate synthase (EC 5.5.1.4). Genes: FTJAE_8553 (A0A8H5RB08)
  D-glucose 6-phosphate = 1D-myo-inositol 3-phosphate [RHEA:10716]
Step 2 of 2: inositol-phosphate phosphatase (EC 3.1.3.25). Genes: FTJAE_13823 (A0A8H5QCN6), FTJAE_9467 (A0A8H5R7G0), FTJAE_5082 (A0A8H5RSR9)
  a myo-inositol phosphate + H2O = myo-inositol + phosphate [RHEA:24056]
